Adenosylcobalamin biosynthesis in Yersinia ruckeri

Class: Cofactor biosynthesis. Proteins placed by automatic annotation (unreviewed entries).

Sub-pathway: adenosylcobalamin from cob(II)yrinate a,c-diamide
Step 2 of 7: corrinoid adenosyltransferase (EC 2.5.1.17). Genes: btuR (NCTC10476_00395, A0A0A8VIQ3)
  2 cob(II)alamin + reduced [electron-transfer flavoprotein] + 2 ATP = 2 adenosylcob(III)alamin + 2 triphosphate + oxidized [electron-transfer flavoprotein] + 3 H(+) [RHEA:28671]
  2 cob(II)yrinate a,c diamide + reduced [electron-transfer flavoprotein] + 2 ATP = 2 adenosylcob(III)yrinate a,c-diamide + 2 triphosphate + oxidized [electron-transfer flavoprotein] + 3 H(+) [RHEA:11528]

Sub-pathway: precorrin-2 from uroporphyrinogen III
Step 1 of 1: uroporphyrinogen-III C-methyltransferase (EC 2.1.1.107); precorrin-2 dehydrogenase (EC 1.3.1.76); sirohydrochlorin ferrochelatase (EC 4.99.1.4). Genes: cysG_1 (NCTC10476_01388, A0A085U392), cysG_2 (NCTC10476_01881, A0A085U700)
  uroporphyrinogen III + 2 S-adenosyl-L-methionine = precorrin-2 + 2 S-adenosyl-L-homocysteine + H(+) [RHEA:32459]
  precorrin-2 + NAD(+) = sirohydrochlorin + NADH + 2 H(+) [RHEA:15613]
  siroheme + 2 H(+) = sirohydrochlorin + Fe(2+) [RHEA:24360]
